Organism: Methylibium petroleiphilum PM1. Proteins placed by automatic annotation (unreviewed entries).

Member: molybdopterin synthase (EC 2.8.1.12). Genes: Mpe_A1547 (A2SG20)
  2 [molybdopterin-synthase sulfur-carrier protein]-C-terminal-Gly-aminoethanethioate + cyclic pyranopterin phosphate + H2O = molybdopterin + 2 [molybdopterin-synthase sulfur-carrier protein]-C-terminal Gly-Gly + 2 H(+) [RHEA:26333]
Member: molybdopterin adenylyltransferase (EC 2.7.7.75). Genes: Mpe_A2838 (A2SJQ3)
  molybdopterin + ATP + H(+) = adenylyl-molybdopterin + diphosphate [RHEA:31331]
Member: molybdopterin molybdotransferase (EC 2.10.1.1). Genes: Mpe_A1544 (A2SG17), Mpe_A2523 (A2SIT9)
  adenylyl-molybdopterin + molybdate = Mo-molybdopterin + AMP + H(+) [RHEA:35047]
Member: cyclic pyranopterin monophosphate synthase (EC 4.6.1.17). Genes: moaC (Mpe_A0062, A2SBT5)
  (8S)-3',8-cyclo-7,8-dihydroguanosine 5'-triphosphate = cyclic pyranopterin phosphate + diphosphate [RHEA:49580]

Pathway: molybdopterin biosynthesis (cofactor biosynthesis) in Methylibium petroleiphilum PM1.
